Organism: Lotus japonicus
Source: MapMan bin assignment (PLAZA 5.0)

Genes assigned to this bin (1):
- Lj5g0005917

MapMan bin: RNA processing > organelle machinery > RNA modification > C-to-U RNA editing > PPR-type RNA editing factor activities > RNA editing factor (OTP90)
Identifier: 16.11.3.3.4.57
Parent bin: RNA processing > organelle machinery > RNA modification > C-to-U RNA editing > PPR-type RNA editing factor activities
